Scf02068.g25613 targets
Utricularia gibba, PlantRegMap

Method: promoter motif matches that lie in conserved elements or pass the FunTFBS conservation filter

Targets with a functional binding site (FunTFBS) (9):
Scf00019.g2647, Scf00042.g4813, Scf00046.g5202, Scf00047.g5208, Scf00201.g12357, Scf00432.g17573, Scf00432.g17574, Scf00728.g21212, Scf00728.g21213

Targets with a motif in a conserved element (68):
Scf00541.g19239, Scf00104.g8680, Scf00651.g20474, Scf00055.g5819, Scf00041.g4729, Scf00409.g17177, Scf00097.g8305, Scf00448.g17846, Scf00050.g5452, Scf00415.g17283, Scf00144.g10400, Scf00357.g16187, Scf00142.g10346, Scf00016.g2298, Scf00164.g11199, Scf00237.g13472, Scf00290.g14785, Scf00299.g14981, Scf00417.g17320, Scf00043.g4924, Scf00872.g22394, Scf00160.g11043, Scf01061.g23520, Scf00092.g8009, Scf00225.g13129,
Scf00030.g3832, Scf00067.g6614, Scf00019.g2746, Scf00115.g9179, Scf00642.g20381, Scf00017.g2488, Scf00466.g18132, Scf00001.g116, Scf00012.g1867, Scf00419.g17362, Scf01280.g24395, Scf00042.g4846, Scf00645.g20413, Scf00693.g20869, Scf00239.g13526, Scf00994.g23166, Scf00063.g6405, Scf00106.g8752, Scf00092.g8010, Scf00104.g8679, Scf00424.g17427, Scf00697.g20912, Scf01061.g23519, Scf00153.g10743, Scf00043.g4923,
Scf00012.g1907, Scf00415.g17282, Scf00006.g1151, Scf00007.g1234, Scf00093.g8100, Scf00136.g10143, Scf00023.g3161, Scf00154.g10798, Scf00232.g13333, Scf00541.g19240, Scf00232.g13334, Scf00007.g1301, Scf00002.g498, Scf00118.g9353, Scf00642.g20382, Scf00357.g16186, Scf00225.g13128, Scf00063.g6404
